A KEGG organism pathway
Organism: Candidatus Profftia lariciata (Prokaryotes > Bacteria > Enterobacteria > Profftia)
Derived from the reference map by orthology, which does not show that the pathway is active here.

[Reactions]
Malonyl-CoA + Acyl-carrier protein => Malonyl-[acyl-carrier protein]. Malonyl-CoA + Acyl-carrier protein <=> CoA + Malonyl-[acyl-carrier protein] (R01626, EC 2.3.1.39). Catalysed by [acyl-carrier-protein] S-malonyltransferase: fabD (GII40_00493).
Apo-[acyl-carrier protein] => Acyl-carrier protein. CoA + Apo-[acyl-carrier protein] <=> Adenosine 3',5'-bisphosphate + Acyl-carrier protein (R01625, EC 2.7.8.7). Catalysed by holo-[acyl-carrier protein] synthase: acpS (GII40_00027).

[Other genes on the map]
acpP (GII40_00491): Acyl carrier protein [K02078]

Name of this pathway: Mycolic acid biosynthesis - Candidatus Profftia lariciata
KEGG pathway plar00074
Class: Metabolism > Lipid metabolism
